Organism: Nitrospira defluvii. Proteins placed by automatic annotation (unreviewed entries).

Sub-pathway: 3-deoxy-D-manno-octulosonate from D-ribulose 5-phosphate
Step 2 of 3: 3-deoxy-8-phosphooctulonate synthase (EC 2.5.1.55). Genes: kdsA (NIDE2556, D8PG78)
  D-arabinose 5-phosphate + phosphoenolpyruvate + H2O = 3-deoxy-alpha-D-manno-2-octulosonate-8-phosphate + phosphate [RHEA:14053]

Pathway: 3-deoxy-D-manno-octulosonate biosynthesis (carbohydrate biosynthesis) in Nitrospira defluvii.
